Quorum sensing - Magnetovirga frankeli
KEGG pathway mfra02024
Organism: Magnetovirga frankeli (Prokaryotes > Bacteria > other Gammaproteobacteria > Magnetovirga)
Projected from a reference pathway through KEGG orthologs, so not all of it need apply to this organism.
Only part of this genome's gene assignments is listed here.
Class: Cellular Processes > Cellular community - prokaryotes

## Genes
secA (D5125_07065): preprotein translocase subunit SecA [K03070; EC 7.4.2.8]
secB (D5125_11175): preprotein translocase subunit SecB [K03071]
secE (D5125_00950): preprotein translocase subunit SecE [K03073]
secG (D5125_16265): preprotein translocase subunit SecG [K03075]
secY (D5125_11540): preprotein translocase subunit SecY [K03076]
ffh (D5125_10460): signal recognition particle subunit SRP54 [K03106; EC 3.6.5.4]
ftsY (D5125_09985): fused signal recognition particle receptor [K03110]
yajC (D5125_02475): preprotein translocase subunit YajC [K03210]
yidC (D5125_07295): YidC/Oxa1 family membrane protein insertase [K03217]
hfq (D5125_04915): host factor-I protein [K03666]
crp (D5125_16670): CRP/FNR family transcriptional regulator, cyclic AMP receptor protein [K10914]
ribD (D5125_02125): diaminohydroxyphosphoribosylaminopyrimidine deaminase / 5-amino-6-(5-phosphoribosylamino)uracil reductase [K11752; EC 3.5.4.26, 1.1.1.193]
